Organism: Zea mays B97
Source: MaizeGDB_E2P2_B97 E2P2 pathway table (computationally predicted pathway/genome database)

Steps:
1. 1-18:1-2-16:0-monogalactosyldiacylglycerol + dioxygen + 2 reduced ferredoxin [iron-sulfur] cluster + 2 H+ => 1-18:2-2-16:0-monogalactosyldiacylglycerol + 2 H2O + 2 oxidized ferredoxin [iron-sulfur] cluster (EC 1.14.19.23)
   enzyme: acyl-lipid (n+3)-(Z)-desaturase (ferredoxin), encoded by Zm00018ab043120
2. 1-18:2-2-16:0-monogalactosyldiacylglycerol + dioxygen + 2 reduced ferredoxin [iron-sulfur] cluster + 2 H+ => 1-18:3-2-16:0-monogalactosyldiacylglycerol + 2 H2O + 2 oxidized ferredoxin [iron-sulfur] cluster (EC 1.14.19.35)
   enzyme: sn-2 acyl-lipid omega-3 desaturase (ferredoxin), encoded by Zm00018ab014060, Zm00018ab038350, Zm00018ab114860, Zm00018ab415580
3. 1-18:3-2-16:0-monogalactosyldiacylglycerol + dioxygen + 2 reduced ferredoxin [iron-sulfur] cluster + 2 H+ => 1-18:3-2-16:1-monogalactosyldiacylglycerol + 2 H2O + 2 oxidized ferredoxin [iron-sulfur] cluster (EC 1.14.19.42)
   no enzyme is linked to this step in the database
4. 1-18:2-2-16:0-monogalactosyldiacylglycerol + dioxygen + 2 reduced ferredoxin [iron-sulfur] cluster + 2 H+ => 1-18:2-2-16:1-monogalactosyldiacylglycerol + 2 H2O + 2 oxidized ferredoxin [iron-sulfur] cluster (EC 1.14.19.42)
   no enzyme is linked to this step in the database
   follows step 1
5. 1-18:1-2-16:0-monogalactosyldiacylglycerol + dioxygen + 2 reduced ferredoxin [iron-sulfur] cluster + 2 H+ => 1-18:1-2-16:1-monogalactosyldiacylglycerol + 2 H2O + 2 oxidized ferredoxin [iron-sulfur] cluster (EC 1.14.19.42)
   no enzyme is linked to this step in the database
6. 1-18:1-2-16:1-monogalactosyldiacylglycerol + dioxygen + 2 reduced ferredoxin [iron-sulfur] cluster + 2 H+ => 1-18:2-2-16:1-monogalactosyldiacylglycerol + 2 H2O + 2 oxidized ferredoxin [iron-sulfur] cluster (EC 1.14.19.23)
   no enzyme is linked to this step in the database
7. 1-18:2-2-16:1-monogalactosyldiacylglycerol + dioxygen + 2 reduced ferredoxin [iron-sulfur] cluster + 2 H+ => 1-18:3-2-16:1-monogalactosyldiacylglycerol + 2 H2O + 2 oxidized ferredoxin [iron-sulfur] cluster (EC 1.14.19.35)
   no enzyme is linked to this step in the database
   follows step 4
8. 1-18:3-2-16:1-monogalactosyldiacylglycerol + dioxygen + 2 reduced ferredoxin [iron-sulfur] cluster + 2 H+ => 1-18:3-2-16:2-monogalactosyldiacylglycerol + 2 H2O + 2 oxidized ferredoxin [iron-sulfur] cluster (EC 1.14.19.23)
   no enzyme is linked to this step in the database
   follows step 3
9. 1-18:1-2-16:1-monogalactosyldiacylglycerol + dioxygen + 2 reduced ferredoxin [iron-sulfur] cluster + 2 H+ => 1-18:1-2-16:2-monogalactosyldiacylglycerol + 2 H2O + 2 oxidized ferredoxin [iron-sulfur] cluster (EC 1.14.19.23)
   no enzyme is linked to this step in the database
   follows step 5
10. 1-18:1-2-16:2-monogalactosyldiacylglycerol + dioxygen + 2 reduced ferredoxin [iron-sulfur] cluster + 2 H+ => 1-18:2-2-16:2-monogalactosyldiacylglycerol + 2 H2O + 2 oxidized ferredoxin [iron-sulfur] cluster (EC 1.14.19.23)
   no enzyme is linked to this step in the database
11. 1-18:2-2-16:2-monogalactosyldiacylglycerol + dioxygen + 2 reduced ferredoxin [iron-sulfur] cluster + 2 H+ => 1-18:3-2-16:2-monogalactosyldiacylglycerol + 2 H2O + 2 oxidized ferredoxin [iron-sulfur] cluster (EC 1.14.19.35)
   no enzyme is linked to this step in the database
12. 1-18:3-2-16:2-monogalactosyldiacylglycerol + dioxygen + 2 reduced ferredoxin [iron-sulfur] cluster + 2 H+ => 1-18:3-2-16:3-monogalactosyldiacylglycerol + 2 H2O + 2 oxidized ferredoxin [iron-sulfur] cluster (EC 1.14.19.35)
   no enzyme is linked to this step in the database
   follows step 8
13. 1-18:1-2-16:2-monogalactosyldiacylglycerol + dioxygen + 2 reduced ferredoxin [iron-sulfur] cluster + 2 H+ => 1-18:1-2-16:3-monogalactosyldiacylglycerol + 2 H2O + 2 oxidized ferredoxin [iron-sulfur] cluster (EC 1.14.19.35)
   no enzyme is linked to this step in the database
   follows step 9
14. 1-18:1-2-16:3-monogalactosyldiacylglycerol + dioxygen + 2 reduced ferredoxin [iron-sulfur] cluster + 2 H+ => 1-18:2-2-16:3-monogalactosyldiacylglycerol + 2 H2O + 2 oxidized ferredoxin [iron-sulfur] cluster (EC 1.14.19.23)
   no enzyme is linked to this step in the database
15. 1-18:2-2-16:1-monogalactosyldiacylglycerol + dioxygen + 2 reduced ferredoxin [iron-sulfur] cluster + 2 H+ => 1-18:2-2-16:2-monogalactosyldiacylglycerol + 2 H2O + 2 oxidized ferredoxin [iron-sulfur] cluster (EC 1.14.19.23)
   no enzyme is linked to this step in the database
   follows step 4
16. 1-18:2-2-16:2-monogalactosyldiacylglycerol + dioxygen + 2 reduced ferredoxin [iron-sulfur] cluster + 2 H+ => 1-18:2-2-16:3-monogalactosyldiacylglycerol + 2 H2O + 2 oxidized ferredoxin [iron-sulfur] cluster (EC 1.14.19.35)
   no enzyme is linked to this step in the database
   follows step 10
17. 1-18:2-2-16:3-monogalactosyldiacylglycerol + dioxygen + 2 reduced ferredoxin [iron-sulfur] cluster + 2 H+ => 1-18:3-2-16:3-monogalactosyldiacylglycerol + 2 H2O + 2 oxidized ferredoxin [iron-sulfur] cluster (EC 1.14.19.35)
   no enzyme is linked to this step in the database
   follows step 14
18. 1-18:2-2-18:2-monogalactosyldiacylglycerol + dioxygen + 2 reduced ferredoxin [iron-sulfur] cluster + 2 H+ => 1-18:3-2-18:2-monogalactosyldiacylglycerol + 2 H2O + 2 oxidized ferredoxin [iron-sulfur] cluster (EC 1.14.19.35)
   no enzyme is linked to this step in the database
19. 1-18:3-2-18:2-monogalactosyldiacylglycerol + dioxygen + 2 reduced ferredoxin [iron-sulfur] cluster + 2 H+ => 1-18:3-2-18:3-monogalactosyldiacylglycerol + 2 H2O + 2 oxidized ferredoxin [iron-sulfur] cluster (EC 1.14.99.35)
   no enzyme is linked to this step in the database
20. 1-18:2-2-18:2-monogalactosyldiacylglycerol + dioxygen + 2 reduced ferredoxin [iron-sulfur] cluster + 2 H+ => 1-18:2-2-18:3-monogalactosyldiacylglycerol + 2 H2O + 2 oxidized ferredoxin [iron-sulfur] cluster (EC 1.14.19.35)
   no enzyme is linked to this step in the database
21. 1-18:2-2-18:3-monogalactosyldiacylglycerol + dioxygen + 2 reduced ferredoxin [iron-sulfur] cluster + 2 H+ => 1-18:3-2-18:3-monogalactosyldiacylglycerol + 2 H2O + 2 oxidized ferredoxin [iron-sulfur] cluster (EC 1.14.19.35)
   no enzyme is linked to this step in the database
22. 1-18:1-2-16:0-digalactosyldiacylglycerol + dioxygen + 2 reduced ferredoxin [iron-sulfur] cluster + 2 H+ => 1-18:2-2-16:0-digalactosyldiacylglycerol + 2 H2O + 2 oxidized ferredoxin [iron-sulfur] cluster (EC 1.14.19.23)
   no enzyme is linked to this step in the database
23. 1-18:2-2-16:0-digalactosyldiacylglycerol + dioxygen + a reduced two electron carrier => 1-18:3-2-16:0-digalactosyldiacylglycerol + 2 H2O + an oxidized electron carrier (EC 1.14.19.35)
   no enzyme is linked to this step in the database
24. 1-18:2-2-18:2-digalactosyldiacylglycerol + dioxygen + 2 reduced ferredoxin [iron-sulfur] cluster + 2 H+ => 1-18:2-2-18:3-digalactosyldiacylglycerol + 2 H2O + 2 oxidized ferredoxin [iron-sulfur] cluster (EC 1.14.19.35)
   no enzyme is linked to this step in the database
25. 1-18:2-2-18:3-digalactosyldiacylglycerol + dioxygen + 2 reduced ferredoxin [iron-sulfur] cluster + 2 H+ => 1-18:3-2-18:3-digalactosyldiacylglycerol + 2 H2O + 2 oxidized ferredoxin [iron-sulfur] cluster (EC 1.14.19.35)
   no enzyme is linked to this step in the database
26. 1-18:2-2-18:2-digalactosyldiacylglycerol + dioxygen + 2 reduced ferredoxin [iron-sulfur] cluster + 2 H+ => 1-18:3-2-18:2-digalactosyldiacylglycerol + 2 H2O + 2 oxidized ferredoxin [iron-sulfur] cluster (EC 1.14.19.35)
   no enzyme is linked to this step in the database
27. 1-18:3-2-18:2-digalactosyldiacylglycerol + dioxygen + 2 reduced ferredoxin [iron-sulfur] cluster + 2 H+ => 1-18:3-2-18:3-digalactosyldiacylglycerol + 2 H2O + 2 oxidized ferredoxin [iron-sulfur] cluster (EC 1.14.19.35)
   no enzyme is linked to this step in the database
28. 1-16:0-2-18:2-digalactosyldiacylglycerol + dioxygen + 2 reduced ferredoxin [iron-sulfur] cluster + 2 H+ => 1-16:0-2-18:3-digalactosyldiacylglycerol + 2 H2O + 2 oxidized ferredoxin [iron-sulfur] cluster (EC 1.14.19.35)
   no enzyme is linked to this step in the database

Genes (5): Zm00018ab043120, Zm00018ab014060, Zm00018ab038350, Zm00018ab114860, Zm00018ab415580

Pathway name: glycolipid desaturation

Identifier: PWY-782
Synonyms: fatty acid desaturation; polyunsaturated glycolipid biosynthesis
Pathway class: Glycolipid Biosynthesis
Linked pathways: 1-18:2-2-18:2-monogalactosyldiacylglycerol -> galactolipid biosynthesis I; 1-16:0-2-18:2-digalactosyldiacylglycerol -> galactolipid biosynthesis I; 1-18:1-2-16:0-digalactosyldiacylglycerol -> galactolipid biosynthesis I; 1-18:2-2-18:2-digalactosyldiacylglycerol -> galactolipid biosynthesis I; 1-18:1-2-16:0-monogalactosyldiacylglycerol -> galactolipid biosynthesis I
Evidence in the reference record: computational

Summary (from the reference record of this pathway):
Fatty acids constitute a major component of plant membranes in the form of glycerolipids, mainly phosphoglycerolipids and glycosylglycerolipids. The majority of them have C16 or C18 carbon chains and are attached to the sn-1 and sn-2 positions of the glycerol backbone. In Arabidopsis, the major fatty acids are C16:0, C16:1, C16:2, C16:3, C18:1, C18:2, and C18:3. Unsaturated fatty acids are significant to membrane functions such as photosynthesis and cold tolerance. C16:3 and C18:3 together make up more than 90% of the fatty acid content of monogalactosyldiacylglycerol (MGDG), a major glycosylglycerolipid of leaf chloroplast membranes. C18:1 is desaturated from C18:0 in the form of stearoyl-ACP (oleate biosynthesis I (plants)) and is subsequently incorporated into glycerolipids. The rest of the unsaturated fatty acids, C16:1, C16:2, C16:3, C18:2 and C18:3, on the other hand, are desaturated from C16:0 or C18:1 after C16:0 and C18:1 are incorporated into glycerolipids. These latter desaturation processes are catalyzed by membrane-bound fatty acid desaturases, and occur in chloroplasts and ER. Fatty acid desaturation is best studied in Arabidopsis using desaturase mutants. The depicted glycosylglyceride desaturation pathway illustrates the biosynthesis of 18:3-16:3-MGDG and 18:3-18:3-DGDG, the two most abundant glycosylglycerolipid found in chloroplast membranes. It is noteworthy that desaturation occurs on both sn-1 and sn-2 acyl chains, and that the order of the desaturation steps on one chain versus the other is not known. Here, all the possible steps are presented.
